Organism: Smithornis capensis. Proteins placed by automatic annotation (unreviewed entries).

Member: molybdopterin molybdotransferase (EC 2.10.1.1); molybdopterin adenylyltransferase (EC 2.7.7.75). Genes: Gphn (SMICAP_R05333, A0A7K8QR07)
  adenylyl-molybdopterin + molybdate = Mo-molybdopterin + AMP + H(+) [RHEA:35047]
  molybdopterin + ATP + H(+) = adenylyl-molybdopterin + diphosphate [RHEA:31331]
Other members. Genes: Mocs1_0 (SMICAP_R11217, A0A7K8QQG7), Mocs2_1 (SMICAP_R15177, A0A7K8QTQ9)

Pathway: molybdopterin biosynthesis (cofactor biosynthesis) in Smithornis capensis.
